Mureine biosynthesis in Variovorax paradoxus B4

Genome GCF_000463015.1 (Betaproteobacteria); 11 of 11 orthologous groups present.

- MurA, UDP-N-acetylglucosamine enolpyruvyl transferase (COG0766; EC 2.5.1.7): VAPA_RS06030 (WP_021005881.1, 429 aa), VAPA_RS16430 (WP_021007889.1, 433 aa)
- MurB, UDP-N-acetylmuramate dehydrogenase (COG0812; 1.3.1.98): VAPA_RS19245 (WP_021008433.1, 350 aa)
- MurC, UDP-N-acetylmuramate-alanine ligase (COG0773; EC 6.3.2.8): VAPA_RS04815 (WP_021005642.1, 484 aa), VAPA_RS04935 (WP_021005663.1, 470 aa)
- MurD, UDP-N-acetylmuramoylalanine-D-glutamate ligase (COG0771; EC 6.3.2.9): VAPA_RS04800 (WP_021005639.1, 695 aa)
- MurE, UDP-N-acetylmuramyl tripeptide synthase (COG0769; EC 6.3.2.13): VAPA_RS04785 (WP_021005636.1, 517 aa), VAPA_RS05485 (WP_021005772.1, 855 aa)
- MurF, UDP-N-acetylmuramyl pentapeptide synthase (COG0770; EC 6.3.2.10): VAPA_RS04790 (WP_021005637.1, 475 aa), VAPA_RS22845 (WP_021009143.1, 1023 aa)
- Rfe, UDP-N-acetylmuramyl pentapeptide phosphotransferase/UDP-N-acetylglucosamine-1-phosphate transferase (COG0472; EC 2.7.8.13): VAPA_RS04120 (WP_021005505.1, 365 aa), VAPA_RS04795 (WP_021005638.1, 392 aa)
- MurG, UDP-N-acetylglucosamine:LPS N-acetylglucosamine transferase (COG0707; EC 2.4.1.227): VAPA_RS04810 (WP_021005641.1, 354 aa), VAPA_RS25425 (WP_196232529.1, 379 aa)
- MurI, Glutamate racemase (COG0796; EC 5.1.1.3): VAPA_RS14950 (WP_021007612.1, 269 aa)
- DdlA, D-alanine-D-alanine ligase (COG1181; EC 6.3.2.4): VAPA_RS04820 (WP_021005643.1, 323 aa), VAPA_RS05485 (WP_021005772.1, 855 aa), VAPA_RS05490 (WP_021005773.1, 748 aa)
- Alr, Alanine racemase (COG0787; EC 5.1.1.1): VAPA_RS01415 (WP_021004984.1, 366 aa)
